Organism: Panicum virgatum
Source: SwitchgrassCyc enzyme list, placed on PMN pathways by enzyme name (computationally predicted pathway/genome database)

Steps:
1. 5-hydroxy-CTP + H2O => 5-hydroxy-CMP + diphosphate + H+ (EC 3.6.1)
   no enzyme is linked to this step in the database
2. dUTP + H2O => H+ + dUMP + diphosphate (EC 3.6.1.23, 3.6.1.9)
   enzyme: dUTP diphosphatase, encoded by Pavir.9KG061700, Pavir.5KG240507, Pavir.9NG169100
3. dCTP + H2O => H+ + dCMP + diphosphate (EC 3.6.1.9, 3.6.1.12, 3.6.1.65)
   enzyme: dCTP pyrophosphohydrolase, encoded by Pavir.7KG168473, Pavir.7KG249600, Pavir.1NG192338, Pavir.1KG217700, Pavir.7NG352100

Genes (8): Pavir.9KG061700, Pavir.5KG240507, Pavir.9NG169100, Pavir.7KG168473, Pavir.7KG249600, Pavir.1NG192338, Pavir.1KG217700, Pavir.7NG352100

The pathway described above is: pyrimidine deoxyribonucleotides dephosphorylation

Identifier: PWY-7206
Pathway class: Metabolic Clusters; Pyrimidine Deoxyribonucleoside Degradation
Evidence in the reference record: experimental
